Organism: Variovorax paradoxus B4, genome GCF_000463015.1 (Betaproteobacteria); 5 of 8 orthologous groups of one pathway present.

- PdxB, 4-phosphoerythronate dehydrogenase (COG1052; EC 1.1.1.290): VAPA_RS04370 (WP_021005553.1, 312 aa), VAPA_RS09175 (WP_021006492.1, 328 aa), VAPA_RS10830 (WP_155248108.1, 306 aa), VAPA_RS17360 (WP_021008071.1, 327 aa), VAPA_RS27720 (WP_021003526.1, 317 aa)
  4-phospho-D-erythronate + NAD(+) = (R)-3-hydroxy-2-oxo-4-phosphooxybutanoate + NADH + H(+)
- dxs, Deoxyxylulose-5-phosphate synthase (COG1154; EC 2.2.1.7): VAPA_RS08230 (WP_021006304.1, 618 aa)
  D-glyceraldehyde 3-phosphate + pyruvate + H(+) = 1-deoxy-D-xylulose 5-phosphate + CO2
- pdxA, 4-hydroxy-L-threonine phosphate dehydrogenase PdxA (COG1995; EC 1.1.1.262): VAPA_RS05725 (WP_021005820.1, 354 aa), VAPA_RS06145 (WP_021005903.1, 350 aa), VAPA_RS31745 (WP_021004350.1, 319 aa)
  4-(phosphooxy)-L-threonine + NAD(+) = 3-amino-2-oxopropyl phosphate + CO2 + NADH
- pdxJ, Pyridoxine 5'-phosphate synthase PdxJ (COG0854; EC 2.6.99.2): VAPA_RS07400 (WP_021006146.1, 254 aa)
  3-amino-2-oxopropyl phosphate + 1-deoxy-D-xylulose 5-phosphate = pyridoxine 5'-phosphate + phosphate + 2 H2O + H(+)
- pdxH, Pyridoxine/pyridoxamine 5'-phosphate oxidase (COG0259; EC 1.4.3.5): VAPA_RS18945 (WP_021008376.1, 224 aa)
  (1) pyridoxamine 5'-phosphate + O2 + H2O = pyridoxal 5'-phosphate + H2O2 + NH4(+). (2) pyridoxine 5'-phosphate + O2 = pyridoxal 5'-phosphate + H2O2
Not found in this genome: pdxK (COG2240), SNZ1 (COG0214), SNZ2 (COG0311)

Pathway or system: Pyridoxal phosphate biosynthesis.
